major CHO metabolism > degradation > starch
Eucalyptus grandis, MapMan bin assignment (MapMan 3, Phytozome 201)

Identifier: 2.2.2
Parent bin: major CHO metabolism > degradation
Child terms with annotated genes: major CHO metabolism > degradation > starch > starch cleavage (11); major CHO metabolism > degradation > starch > starch phosphorylase (3); major CHO metabolism > degradation > starch > glucan water dikinase (1); major CHO metabolism > degradation > starch > D enzyme (2); major CHO metabolism > degradation > starch > transporter (1); major CHO metabolism > degradation > starch > limit dextrinase/ pullulanase (1); major CHO metabolism > degradation > starch > laforin like phosphoglucan phosphatase (SEX4) (2); major CHO metabolism > degradation > starch (1); major CHO metabolism > degradation > starch (1); major CHO metabolism > degradation > starch (1); major CHO metabolism > degradation > starch (1)

major CHO metabolism > degradation > starch > starch cleavage (11):
LOC104443442, LOC104453978, EUGRSUZ_G00331, EUGRSUZ_F01533, XM_030626485.1, EUGRSUZ_G00330, LOC104444213, LOC104415036, LOC104449328, LOC104444215, LOC104414396

major CHO metabolism > degradation > starch > starch phosphorylase (3):
XM_030627999.1, LOC104433395, LOC104432669

major CHO metabolism > degradation > starch > glucan water dikinase (1):
LOC104414162

major CHO metabolism > degradation > starch > D enzyme (2):
- LOC104425401 (4-alpha-glucanotransferase DPE2)
- LOC104426382 (uncharacterized LOC104426382)

major CHO metabolism > degradation > starch > transporter (1):
- LOC104450621 (maltose excess protein 1-like, chloroplastic)

major CHO metabolism > degradation > starch > limit dextrinase/ pullulanase (1):
- LOC104454143 (pullulanase 1, chloroplastic)

major CHO metabolism > degradation > starch > laforin like phosphoglucan phosphatase (SEX4) (2):
LOC104454126 XM_030633545.1

major CHO metabolism > degradation > starch (1):
- starch (total)

major CHO metabolism > degradation > starch (1):
- maltose

major CHO metabolism > degradation > starch (1):
isomaltose

major CHO metabolism > degradation > starch (1):
- maltotriose
